A KEGG organism pathway
Organism: Virgibacillus dokdonensis (Prokaryotes > Bacteria > Bacilli > Virgibacillus)
Derived from the reference map by orthology, which does not show that the pathway is active here.

[Reactions]
- Malonyl-CoA + Acyl-carrier protein => Malonyl-[acyl-carrier protein]. Malonyl-CoA + Acyl-carrier protein <=> CoA + Malonyl-[acyl-carrier protein] (R01626, EC 2.3.1.39). Catalysed by [acyl-carrier-protein] S-malonyltransferase: fenF (A21D_02431), fabD (A21D_03683).
- Apo-[acyl-carrier protein] => Acyl-carrier protein. CoA + Apo-[acyl-carrier protein] <=> Adenosine 3',5'-bisphosphate + Acyl-carrier protein (R01625, EC 2.7.8.7). Catalysed by holo-[acyl-carrier protein] synthase: acpS (A21D_02034).

[Other genes on the map]
- acpA (A21D_03681): Acyl carrier protein [K02078]

Name of this pathway: Mycolic acid biosynthesis - Virgibacillus dokdonensis
KEGG pathway vpn00074
Class: Metabolism > Lipid metabolism
